# Inositol phosphate metabolism - Paenibacillus bovis
KEGG pathway pbv00562
Organism: Paenibacillus bovis (Prokaryotes > Bacteria > Bacilli > Paenibacillus)
The steps and any description are KEGG's general ones. This genome's genes are matched to them by orthology.
Class: Metabolism > Carbohydrate metabolism

Reactions
* 1D-myo-Inositol 3-phosphate => myo-Inositol. 1D-myo-Inositol 3-phosphate + H2O <=> myo-Inositol + Orthophosphate (R01187, EC 3.1.3.25). Catalysed by myo-inositol-1(or 4)-monophosphatase: AR543_05515.
* Inositol 1-phosphate => myo-Inositol. Inositol 1-phosphate + H2O <=> myo-Inositol + Orthophosphate (R01185, EC 3.1.3.25). Catalysed by myo-inositol-1(or 4)-monophosphatase: AR543_05515.
* Glycerone phosphate => D-Glyceraldehyde 3-phosphate. D-Glyceraldehyde 3-phosphate <=> Glycerone phosphate (R01015, EC 5.3.1.1). Catalysed by triosephosphate isomerase (TIM): AR543_03660.
* myo-Inositol 4-phosphate => myo-Inositol. myo-Inositol 4-phosphate + H2O <=> myo-Inositol + Orthophosphate (R01186, EC 3.1.3.25). Catalysed by myo-inositol-1(or 4)-monophosphatase: AR543_05515.
* scyllo-Inositol <=> 2,4,6/3,5-Pentahydroxycyclohexanone. scyllo-Inositol + NADP+ <=> 2,4,6/3,5-Pentahydroxycyclohexanone + NADPH + H+ (R09954, EC 1.1.1.-). Catalysed by scyllo-inositol 2-dehydrogenase (NADP+): AR543_08840, AR543_05830.
